# Solute transport > carrier-mediated transport > potassium/sodium cation transporter (HKT)

Organism: Glycine max
Source: MapMan bin assignment (MapMan store resource 533)

Genes assigned to this bin (4):
LOC100779582 LOC100797835 LOC100786243 glyma.07g130100

Identifier: 24.2.19
Parent bin: Solute transport > carrier-mediated transport
